A KEGG organism pathway
Organism: Pseudomonas luteola (Prokaryotes > Bacteria > other Gammaproteobacteria > Pseudomonas)
Genes are placed on KEGG's reference pathway by orthology. The organism may not use every step.

Reaction sequence 1:
(1) beta-D-Glucose 6-phosphate => D-Glucono-1,5-lactone 6-phosphate. beta-D-Glucose 6-phosphate + NADP+ <=> D-Glucono-1,5-lactone 6-phosphate + NADPH + H+ (R02736, EC 1.1.1.363, 1.1.1.49). Catalysed by glucose-6-phosphate 1-dehydrogenase: zwf (FOB45_14780). Alternatively: beta-D-Glucose 6-phosphate + NAD+ <=> D-Glucono-1,5-lactone 6-phosphate + NADH + H+ (R10907, EC 1.1.1.363). Catalysed by glucose-6-phosphate 1-dehydrogenase: zwf.
(2) D-Glucono-1,5-lactone 6-phosphate => 6-Phospho-D-gluconate. D-Glucono-1,5-lactone 6-phosphate + H2O <=> 6-Phospho-D-gluconate (R02035, EC 3.1.1.31). Catalysed by 6-phosphogluconolactonase: pgl (FOB45_14785); 6-phosphogluconolactonase: FOB45_25020.
(3) 6-Phospho-D-gluconate => D-Ribulose 5-phosphate. 6-Phospho-D-gluconate + NADP+ <=> D-Ribulose 5-phosphate + CO2 + NADPH + H+ (R01528, EC 1.1.1.44). Catalysed by 6-phosphogluconate dehydrogenase: gnd (FOB45_08720). Alternatively: 6-Phospho-D-gluconate + NAD+ <=> D-Ribulose 5-phosphate + CO2 + NADH + H+ (R10221, EC 1.1.1.343). Catalysed by 6-phosphogluconate dehydrogenase: gnd.
(4) D-Ribulose 5-phosphate <=> D-Xylulose 5-phosphate (R01529, EC 5.1.3.1). Catalysed by ribulose-phosphate 3-epimerase: FOB45_07185.
(5) From the product of step 3: D-Ribulose 5-phosphate <=> D-Ribose 5-phosphate. D-Ribose 5-phosphate <=> D-Ribulose 5-phosphate (R01056, EC 5.3.1.6). Catalysed by ribose 5-phosphate isomerase A: rpiA (FOB45_22080).
(6) D-Ribose 5-phosphate + D-Xylulose 5-phosphate <=> Sedoheptulose 7-phosphate + D-Glyceraldehyde 3-phosphate. Sedoheptulose 7-phosphate + D-Glyceraldehyde 3-phosphate <=> D-Ribose 5-phosphate + D-Xylulose 5-phosphate (R01641, EC 2.2.1.1). Catalysed by transketolase: FOB45_04390, FOB45_04395, tkt (FOB45_08730), tkt (FOB45_26535).
(7) Sedoheptulose 7-phosphate + D-Glyceraldehyde 3-phosphate <=> D-Erythrose 4-phosphate + D-Fructose 6-phosphate (R08575, EC 2.2.1.2). Catalysed by transaldolase: tal (FOB45_12650); transaldolase / glucose-6-phosphate isomerase: FOB45_08725.
(8) D-Erythrose 4-phosphate + D-Xylulose 5-phosphate <=> D-Fructose 6-phosphate + D-Glyceraldehyde 3-phosphate. D-Fructose 6-phosphate + D-Glyceraldehyde 3-phosphate <=> D-Erythrose 4-phosphate + D-Xylulose 5-phosphate (R01067, EC 2.2.1.1). Catalysed by transketolase: FOB45_04390, FOB45_04395, tkt.
(9) D-Fructose 6-phosphate <=> alpha-D-Glucose 6-phosphate. alpha-D-Glucose 6-phosphate <=> D-Fructose 6-phosphate (R13199, EC 5.3.1.9). Catalysed by glucose-6-phosphate isomerase: FOB45_22885; transaldolase / glucose-6-phosphate isomerase: FOB45_08725.
(10) alpha-D-Glucose 6-phosphate <=> beta-D-Glucose 6-phosphate (R02739, EC 5.3.1.9). Catalysed by glucose-6-phosphate isomerase: FOB45_22885; transaldolase / glucose-6-phosphate isomerase: FOB45_08725.

Reaction sequence 2:
(1) beta-D-Glucose 6-phosphate => D-Glucono-1,5-lactone 6-phosphate. Reaction R02736 (zwf), as in step 1 of reaction sequence 1.
(2) D-Glucono-1,5-lactone 6-phosphate => 6-Phospho-D-gluconate. Reaction R02035 (pgl, FOB45_25020), as in step 2 of reaction sequence 1.
(3) 6-Phospho-D-gluconate => 2-Dehydro-3-deoxy-6-phospho-D-gluconate. 6-Phospho-D-gluconate <=> 2-Dehydro-3-deoxy-6-phospho-D-gluconate + H2O (R02036, EC 4.2.1.12). Catalysed by phosphogluconate dehydratase: FOB45_14715.
(4) 2-Dehydro-3-deoxy-6-phospho-D-gluconate <=> D-Glyceraldehyde 3-phosphate + Pyruvate (R05605, EC 4.1.2.14). Catalysed by 2-dehydro-3-deoxyphosphogluconate aldolase / (4S)-4-hydroxy-2-oxoglutarate aldolase: FOB45_14790.

Further reactions:
- D-Fructose 1,6-bisphosphate <=> D-Glyceraldehyde 3-phosphate. D-Fructose 1,6-bisphosphate <=> Glycerone phosphate + D-Glyceraldehyde 3-phosphate (R01068, EC 4.1.2.13). Catalysed by fructose-bisphosphate aldolase, class II: fba (FOB45_26555).
- D-Ribose 5-phosphate <=> 5-Phospho-alpha-D-ribose 1-diphosphate. ATP + D-Ribose 5-phosphate <=> AMP + 5-Phospho-alpha-D-ribose 1-diphosphate (R01049, EC 2.7.6.1). Catalysed by ribose-phosphate pyrophosphokinase: FOB45_08870.
- 2-Dehydro-3-deoxy-D-gluconate => 2-Dehydro-3-deoxy-6-phospho-D-gluconate. ATP + 2-Dehydro-3-deoxy-D-gluconate <=> ADP + 2-Dehydro-3-deoxy-6-phospho-D-gluconate (R01541, EC 2.7.1.45). Catalysed by 2-dehydro-3-deoxygluconokinase: FOB45_15555.
- 6-Phospho-D-gluconate => 6-Phospho-2-dehydro-D-gluconate. 6-Phospho-D-gluconate + NAD+ <=> 6-Phospho-2-dehydro-D-gluconate + NADH + H+ (R02032, EC 1.1.1.43). Catalysed by phosphogluconate 2-dehydrogenase: FOB45_19910.
- 6-Phospho-D-gluconate => 6-Phospho-2-dehydro-D-gluconate. 6-Phospho-D-gluconate + NADP+ <=> 6-Phospho-2-dehydro-D-gluconate + NADPH + H+ (R02034, EC 1.1.1.43). Catalysed by phosphogluconate 2-dehydrogenase: FOB45_19910.
- D-Fructose 1,6-bisphosphate => D-Fructose 6-phosphate. D-Fructose 1,6-bisphosphate + H2O <=> D-Fructose 6-phosphate + Orthophosphate (R00762, EC 3.1.3.11). Catalysed by fructose-1,6-bisphosphatase I: FOB45_09255.
- alpha-D-Glucose 6-phosphate <=> beta-D-Fructose 6-phosphate (R02740, EC 5.3.1.9). Catalysed by glucose-6-phosphate isomerase: FOB45_22885; transaldolase / glucose-6-phosphate isomerase: FOB45_08725.
- D-Gluconic acid => 6-Phospho-D-gluconate. ATP + D-Gluconic acid <=> ADP + 6-Phospho-D-gluconate (R01737, EC 2.7.1.12). Catalysed by gluconokinase: FOB45_21175, FOB45_04365, FOB45_07860.
- D-Gluconic acid <=> 2-Keto-D-gluconic acid. D-Gluconic acid + NADP+ <=> 2-Keto-D-gluconic acid + NADPH + H+ (R01739, EC 1.1.1.215). Catalysed by glyoxylate/hydroxypyruvate/2-ketogluconate reductase: FOB45_10120.
- 2-Keto-D-gluconic acid => 6-Phospho-2-dehydro-D-gluconate. ATP + 2-Keto-D-gluconic acid <=> ADP + 6-Phospho-2-dehydro-D-gluconate (R02658, EC 2.7.1.13). Catalysed by dehydrogluconokinase: FOB45_19900.
- D-Gluconic acid => 2-Keto-D-gluconic acid. D-Gluconic acid + FAD <=> 2-Keto-D-gluconic acid + FADH2 (R01741, EC 1.1.99.3). Catalysed by gluconate 2-dehydrogenase alpha chain: FOB45_23860; gluconate 2-dehydrogenase gamma chain: FOB45_23855, FOB45_11880.
- D-Glucono-1,5-lactone => D-Gluconic acid. D-Glucono-1,5-lactone + H2O <=> D-Gluconic acid (R01519, EC 3.1.1.17). Catalysed by gluconolactonase: FOB45_08305, FOB45_08595.
- D-Ribose <=> D-Ribose 5-phosphate. ATP + D-Ribose <=> ADP + D-Ribose 5-phosphate (R01051, EC 2.7.1.15). Catalysed by ribokinase: rbsK (FOB45_08520), FOB45_11725.
- alpha-D-Ribose 1-phosphate <=> D-Ribose 5-phosphate (R01057, EC 5.4.2.2). Catalysed by phosphoglucomutase: FOB45_06355; phosphomannomutase / phosphoglucomutase: FOB45_24710.
- beta-D-Glucose <=> D-Glucono-1,5-lactone. beta-D-Glucose + NAD+ <=> D-Glucono-1,5-lactone + NADH + H+ (R01520, EC 1.1.1.47). Catalysed by glucose 1-dehydrogenase: FOB45_21290, FOB45_05270.
- beta-D-Glucose <=> D-Glucono-1,5-lactone. beta-D-Glucose + NADP+ <=> D-Glucono-1,5-lactone + NADPH + H+ (R01521, EC 1.1.1.47). Catalysed by glucose 1-dehydrogenase: FOB45_21290, FOB45_05270.
- 2-Amino-2-deoxy-D-gluconate => 2-Dehydro-3-deoxy-D-gluconate. 2-Amino-2-deoxy-D-gluconate <=> 2-Dehydro-3-deoxy-D-gluconate + Ammonia (R01544, EC 4.3.1.9). Catalysed by glucosaminate ammonia-lyase: trxB (FOB45_09070).
- 2-Deoxy-D-ribose 5-phosphate <=> D-Glyceraldehyde 3-phosphate. 2-Deoxy-D-ribose 5-phosphate <=> D-Glyceraldehyde 3-phosphate + Acetaldehyde (R01066, EC 4.1.2.4). Catalysed by deoxyribose-phosphate aldolase: FOB45_05630.
- Deoxyribose <=> 2-Deoxy-D-ribose 5-phosphate. 2-Deoxy-D-ribose 5-phosphate + ADP <=> Deoxyribose + ATP (R02750, EC 2.7.1.15). Catalysed by ribokinase: rbsK, FOB45_11725.
- D-Glucose => D-Glucono-1,5-lactone. D-Glucose + Ubiquinone <=> D-Glucono-1,5-lactone + Ubiquinol (R06620, EC 1.1.5.2). Catalysed by quinoprotein glucose dehydrogenase: FOB45_04340, FOB45_13445.

Name of this pathway: Pentose phosphate pathway - Pseudomonas luteola
KEGG pathway plul00030
Class: Metabolism > Carbohydrate metabolism

Modules complete in this genome:
- Pentose phosphate pathway (Pentose phosphate cycle) (M00004)
- PRPP biosynthesis, ribose-5P => PRPP (M00005)
- Pentose phosphate pathway, oxidative phase, glucose-6P => ribulose-5P (M00006)
- Pentose phosphate pathway, non-oxidative phase, fructose-6P => ribose-5P (M00007)
- Entner-Doudoroff pathway, glucose-6P => glyceraldehyde-3P + pyruvate (M00008)
